7-cyano-7-deazaguanine biosynthesis in Mixta tenebrionis

Class: Purine metabolism. Proteins placed by automatic annotation (unreviewed entries).

Member: 6-carboxytetrahydropterin synthase (EC 4.1.2.50). Genes: queD (FKM52_12645, A0A506V808)
  7,8-dihydroneopterin 3'-triphosphate + H2O = 6-carboxy-5,6,7,8-tetrahydropterin + triphosphate + acetaldehyde + 2 H(+) [RHEA:27966]
Member: 7-carboxy-7-deazaguanine synthase (EC 4.3.99.3). Genes: queE (FKM52_12655, A0A506V6R3)
  6-carboxy-5,6,7,8-tetrahydropterin + H(+) = 7-carboxy-7-carbaguanine + NH4(+) [RHEA:27974]
Member: 7-cyano-7-deazaguanine synthase (EC 6.3.4.20). Genes: queC (FKM52_15665, A0A506V6K9)
  7-carboxy-7-carbaguanine + NH4(+) + 2 ATP = 7-cyano-7-carbaguanine + 2 AMP + 2 diphosphate + 2 H(+) [RHEA:27982]
